EMBL GEMs Janibacter hoylei PVAS 1: Glycerophospholipid metabolism
Organism: Janibacter hoylei PVAS 1
56 reactions and 12 genes.
The model file names no subsystems; reactions are grouped by the subsystem or pathway that their identifiers have in BiGG, VMH, KEGG or MetaCyc, so a group may be only a fragment of its pathway.

reaction | equation | compartment | EC | gene rule | PMID
Acyl-(acyl carrier protein):phosphate acyltransferase (C12:0) | Dodecanoyl-ACP (n-C12:0ACP) + H+ + Phosphate → Acyl carrier protein + Dodecanoly-phosphate (n-C12:0) | cytosol | - | - | -
Acylphosphatase (C12:0) | Dodecanoly-phosphate (n-C12:0) + H2O → Dodecanoate (n-C12:0) + 2 H+ + Phosphate | cytosol | - | WP_007927842.1 | -
2-acyl-glycerophospho-ethanolamine acyltransferase (n-C12:0) | 2-Acyl-sn-glycero-3-phosphoethanolamine (n-C12:0) + ATP + Dodecanoate (n-C12:0) → AMP + Phosphatidylethanolamine (didodecanoyl, n-C12:0) + Diphosphate | cytosol | - | WP_007928816.1 or WP_051988106.1 | -
2-acyl-glycerophospho-glycerol acyltransferase (n-C12:0) | 2-Acyl-sn-glycero-3-phosphoglycerol (n-C12:0) + ATP + Dodecanoate (n-C12:0) → AMP + Phosphatidylglycerol (didodecanoyl, n-C12:0) + Diphosphate | cytosol | - | WP_007928816.1 or WP_051988106.1 | -
Acyl-(acyl carrier protein):phosphate acyltransferase (C14:0) | H+ + Myristoyl-ACP (n-C14:0ACP) + Phosphate → Acyl carrier protein + Tetradecanoyl-phosphate (n-C14:0) | cytosol | - | - | -
Acylphosphatase (C14:0) | H2O + Tetradecanoyl-phosphate (n-C14:0) → 2 H+ + Phosphate + Tetradecanoate (n-C14:0) | cytosol | - | WP_007927842.1 | -
2-acyl-glycerophospho-ethanolamine acyltransferase (n-C14:0) | 2-Acyl-sn-glycero-3-phosphoethanolamine (n-C14:0) + ATP + Tetradecanoate (n-C14:0) → AMP + Phosphatidylethanolamine (ditetradecanoyl, n-C14:0) + Diphosphate | cytosol | - | WP_007928816.1 or WP_051988106.1 | -
2-acyl-glycerophospho-glycerol acyltransferase (n-C14:0) | 2-Acyl-sn-glycero-3-phosphoglycerol (n-C14:0) + ATP + Tetradecanoate (n-C14:0) → AMP + Phosphatidylglycerol (ditetradecanoyl, n-C14:0) + Diphosphate | cytosol | - | WP_007928816.1 or WP_051988106.1 | -
Acyl-(acyl carrier protein):phosphate acyltransferase (C14:1) | H+ + Phosphate + Cis-tetradec-7-enoyl-[acyl-carrier protein] (n-C14:1) → Acyl carrier protein + Tetradecanoyl-phosphate (n-C14:1) | cytosol | - | - | -
Acylphosphatase (C14:1) | H2O + Tetradecanoyl-phosphate (n-C14:1) → 2 H+ + Phosphate + Tetradecenoate (n-C14:1) | cytosol | - | WP_007927842.1 | -
2-acyl-glycerophospho-ethanolamine acyltransferase (n-C14:1) | 2-Acyl-sn-glycero-3-phosphoethanolamine (n-C14:1) + ATP + Tetradecenoate (n-C14:1) → AMP + Phosphatidylethanolamine (ditetradec-7-enoyl, n-C14:1) + Diphosphate | cytosol | - | WP_007928816.1 or WP_051988106.1 | -
2-acyl-glycerophospho-glycerol acyltransferase (n-C14:1) | 2-Acyl-sn-glycero-3-phosphoglycerol (n-C14:1) + ATP + Tetradecenoate (n-C14:1) → AMP + Phosphatidylglycerol (ditetradec-7-enoyl, n-C14:1) + Diphosphate | cytosol | - | WP_007928816.1 or WP_051988106.1 | -
Acyl-(acyl carrier protein):phosphate acyltransferase (C16:1) | H+ + Cis-hexadec-9-enoyl-[acyl-carrier protein] (n-C16:1) + Phosphate → Acyl carrier protein + Hexadecanoyl-phosphate (n-C16:1) | cytosol | - | - | -
Acylphosphatase (C16:1) | H2O + Hexadecanoyl-phosphate (n-C16:1) → 2 H+ + Hexadecenoate (n-C16:1) + Phosphate | cytosol | - | WP_007927842.1 | -
2-acyl-glycerophospho-ethanolamine acyltransferase (n-C16:1) | 2-Acyl-sn-glycero-3-phosphoethanolamine (n-C16:1) + ATP + Hexadecenoate (n-C16:1) → AMP + Phosphatidylethanolamine (dihexadec-9enoyl, n-C16:1) + Diphosphate | cytosol | - | WP_007928816.1 or WP_051988106.1 | -
2-acyl-glycerophospho-glycerol acyltransferase (n-C16:1) | 2-Acyl-sn-glycero-3-phosphoglycerol (n-C16:1) + ATP + Hexadecenoate (n-C16:1) → AMP + Phosphatidylglycerol (dihexadec-9-enoyl, n-C16:1) + Diphosphate | cytosol | - | WP_007928816.1 or WP_051988106.1 | -
Acyl-(acyl carrier protein):phosphate acyltransferase (C18:1) | H+ + Cis-octadec-11-enoyl-[acyl-carrier protein] (n-C18:1) + Phosphate → Acyl carrier protein + Octadecanoyl-phosphate (n-C18:1) | cytosol | - | - | -
Acylphosphatase (C18:1) | H2O + Octadecanoyl-phosphate (n-C18:1) → 2 H+ + Octadecenoate (n-C18:1) + Phosphate | cytosol | - | WP_007927842.1 | -
2-acyl-glycerophospho-ethanolamine acyltransferase (n-C18:1) | 2-Acyl-sn-glycero-3-phosphoethanolamine (n-C18:1) + ATP + Octadecenoate (n-C18:1) → AMP + Phosphatidylethanolamine (dioctadec-11-enoyl, n-C18:1) + Diphosphate | cytosol | - | WP_007928816.1 or WP_051988106.1 | -
2-acyl-glycerophospho-glycerol acyltransferase (n-C18:1) | 2-Acyl-sn-glycero-3-phosphoglycerol (n-C18:1) + ATP + Octadecenoate (n-C18:1) → AMP + Phosphatidylglycerol (dioctadec-11-enoyl, n-C18:1) + Diphosphate | cytosol | - | WP_007928816.1 or WP_051988106.1 | -
Lysophospholipase L2 (2-acylglycerophosphoethanolamine, n-C16:0) | 2-Acyl-sn-glycero-3-phosphoethanolamine (n-C16:0) + H2O → Sn-Glycero-3-phosphoethanolamine + H+ + Hexadecanoate (n-C16:0) | cytosol | 3.1.1.5 | WP_007925775.1 | -
Glycerophosphodiester phosphodiesterase (Glycerophosphoethanolamine) | Sn-Glycero-3-phosphoethanolamine + H2O → Ethanolamine + Glycerol 3-phosphate + H+ | cytosol | 3.1.4.46 | WP_007926744.1 or WP_007929294.1 | -
Glycerol-3-phosphate acyltransferase (C16:0) | Glycerol 3-phosphate + Palmitoyl-ACP (n-C16:0ACP) → 1-hexadecanoyl-sn-glycerol 3-phosphate + Acyl carrier protein | cytosol | 2.3.1.15 | - | -
1-hexadecanoyl-sn-glycerol 3-phosphate O-acyltransferase (n-C16:0) | 1-hexadecanoyl-sn-glycerol 3-phosphate + Palmitoyl-ACP (n-C16:0ACP) → Acyl carrier protein + 1,2-dihexadecanoyl-sn-glycerol 3-phosphate | cytosol | 2.3.1.51 | WP_007924388.1 or WP_007926833.1 | -
CDP-diacylglycerol synthetase (n-C16:0) | CTP + H+ + 1,2-dihexadecanoyl-sn-glycerol 3-phosphate → CDP-1,2-dihexadecanoylglycerol + Diphosphate | cytosol | 2.7.7.41 | WP_007927469.1 | -
Phosphatidylglycerol synthase (n-C16:0) | CDP-1,2-dihexadecanoylglycerol + Glycerol 3-phosphate → CMP + H+ + Phosphatidylglycerophosphate (dihexadecanoyl, n-C16:0) | cytosol | 2.7.8.5 | WP_007926134.1 | -
Phosphatidylserine syntase (n-C16:0) | CDP-1,2-dihexadecanoylglycerol + L-Serine → CMP + H+ + Phosphatidylserine (dihexadecanoyl, n-C16:0) | cytosol | 2.7.8.8 | - | -
Phosphatidylserine decarboxylase (n-C16:0) | H+ + Phosphatidylserine (dihexadecanoyl, n-C16:0) → CO2 + Phosphatidylethanolamine (dihexadecanoyl, n-C16:0) | cytosol | 4.1.1.65 | - | -
Glycerol-3-phosphate acyltransferase (C18:0) | Glycerol 3-phosphate + Octadecanoyl-ACP (n-C18:0ACP) → 1-octadecanoyl-sn-glycerol 3-phosphate + Acyl carrier protein | cytosol | 2.3.1.15 | - | -
1-octadecanoyl-sn-glycerol 3-phosphate O-acyltransferase (n-C18:0) | 1-octadecanoyl-sn-glycerol 3-phosphate + Octadecanoyl-ACP (n-C18:0ACP) → Acyl carrier protein + 1,2-dioctadecanoyl-sn-glycerol 3-phosphate | cytosol | 2.3.1.51 | - | -
CDP-diacylglycerol synthetase (n-C18:0) | CTP + H+ + 1,2-dioctadecanoyl-sn-glycerol 3-phosphate → CDP-1,2-dioctadecanoylglycerol + Diphosphate | cytosol | 2.7.7.41 | - | -
Phosphatidylserine syntase (n-C18:0) | CDP-1,2-dioctadecanoylglycerol + L-Serine → CMP + H+ + Phosphatidylserine (dioctadecanoyl, n-C18:0) | cytosol | 2.7.8.8 | - | -
Phosphatidylserine decarboxylase (n-C18:0) | H+ + Phosphatidylserine (dioctadecanoyl, n-C18:0) → CO2 + Phosphatidylethanolamine (dioctadecanoyl, n-C18:0) | cytosol | 4.1.1.65 | - | -
Glycerol-3-phosphate dehydrogenase (NAD) | Glycerol 3-phosphate + NAD+ ⇌ Dihydroxyacetone phosphate + H+ + NADH | cytosol | 1.1.1.94 | WP_007926219.1 or WP_040881290.1 | -
2-acyl-glycerophospho-ethanolamine acyltransferase (n-C16:0) | 2-Acyl-sn-glycero-3-phosphoethanolamine (n-C16:0) + ATP + Hexadecanoate (n-C16:0) → AMP + Phosphatidylethanolamine (dihexadecanoyl, n-C16:0) + Diphosphate | cytosol | 2.3.1.40 | WP_007928816.1 or WP_051988106.1 | -
2-acyl-glycerophospho-glycerol acyltransferase (n-C16:0) | 2-Acyl-sn-glycero-3-phosphoglycerol (n-C16:0) + ATP + Hexadecanoate (n-C16:0) → AMP + Phosphatidylglycerol (dihexadecanoyl, n-C16:0) + Diphosphate | cytosol | - | WP_007928816.1 or WP_051988106.1 | -
Lysophospholipase L2 (2-acylglycerophosphoethanolamine, n-C18:0) | 2-Acyl-sn-glycero-3-phosphoethanolamine (n-C18:0) + H2O → Sn-Glycero-3-phosphoethanolamine + H+ + Octadecanoate (n-C18:0) | cytosol | 3.1.1.5 | WP_007925775.1 | -
2-acyl-glycerophospho-ethanolamine acyltransferase (n-C18:0) | 2-Acyl-sn-glycero-3-phosphoethanolamine (n-C18:0) + ATP + Octadecanoate (n-C18:0) → AMP + Phosphatidylethanolamine (dioctadecanoyl, n-C18:0) + Diphosphate | cytosol | 2.3.1.40 | WP_007928816.1 or WP_051988106.1 | -
2-acyl-glycerophospho-glycerol acyltransferase (n-C18:0) | 2-Acyl-sn-glycero-3-phosphoglycerol (n-C18:0) + ATP + Octadecanoate (n-C18:0) → AMP + Phosphatidylglycerol (dioctadecanoyl, n-C18:0) + Diphosphate | cytosol | - | WP_007928816.1 or WP_051988106.1 | -
Lysophospholipase L2 (2-acylglycerophosphoglycerol, n-C16:0) | 2-Acyl-sn-glycero-3-phosphoglycerol (n-C16:0) + H2O → Glycerophosphoglycerol + H+ + Hexadecanoate (n-C16:0) | cytosol | - | - | -
Glycerophosphodiester phosphodiesterase (Glycerophosphoglycerol) | Glycerophosphoglycerol + H2O → Glycerol + Glycerol 3-phosphate + H+ | cytosol | 3.1.4.46 | - | -
Phosphatidylglycerol phosphate phosphatase (periplasm, n-C16:0) | H2O + Phosphatidylglycerophosphate (dihexadecanoyl, n-C16:0) → Phosphatidylglycerol (dihexadecanoyl, n-C16:0) + Phosphate | periplasm | 3.1.3.27 | - | -
Phospholipase A1 (phosphatidylglycerol, n-C16:0) (periplasm) | H2O + Phosphatidylglycerol (dihexadecanoyl, n-C16:0) → 2-Acyl-sn-glycero-3-phosphoglycerol (n-C16:0) + H+ + Hexadecanoate (n-C16:0) | periplasm | - | - | -
Phospholipase A1 (phosphatidylethanolamine, n-C12:0) (periplasm) | H2O + Phosphatidylethanolamine (didodecanoyl, n-C12:0) → 2-Acyl-sn-glycero-3-phosphoethanolamine (n-C12:0) + Dodecanoate (n-C12:0) + H+ | periplasm | - | - | -
Phospholipase A1 (phosphatidylethanolamine, n-C14:0) (periplasm) | H2O + Phosphatidylethanolamine (ditetradecanoyl, n-C14:0) → 2-Acyl-sn-glycero-3-phosphoethanolamine (n-C14:0) + H+ + Tetradecanoate (n-C14:0) | periplasm | - | - | -
Phospholipase A1 (phosphatidylethanolamine, n-C14:1) (periplasm) | H2O + Phosphatidylethanolamine (ditetradec-7-enoyl, n-C14:1) → 2-Acyl-sn-glycero-3-phosphoethanolamine (n-C14:1) + H+ + Tetradecenoate (n-C14:1) | periplasm | - | - | -
Phospholipase A1 (phosphatidylethanolamine, n-C16:0) (periplasm) | H2O + Phosphatidylethanolamine (dihexadecanoyl, n-C16:0) → 2-Acyl-sn-glycero-3-phosphoethanolamine (n-C16:0) + H+ + Hexadecanoate (n-C16:0) | periplasm | 3.1.1.32 | - | -
Phospholipase A1 (phosphatidylethanolamine, n-C16:1) (periplasm) | H2O + Phosphatidylethanolamine (dihexadec-9enoyl, n-C16:1) → 2-Acyl-sn-glycero-3-phosphoethanolamine (n-C16:1) + H+ + Hexadecenoate (n-C16:1) | periplasm | - | - | -
Phospholipase A1 (phosphatidylethanolamine, n-C18:0) (periplasm) | H2O + Phosphatidylethanolamine (dioctadecanoyl, n-C18:0) → 2-Acyl-sn-glycero-3-phosphoethanolamine (n-C18:0) + H+ + Octadecanoate (n-C18:0) | periplasm | 3.1.1.32 | - | -
Phospholipase A1 (phosphatidylethanolamine, n-C18:1) (periplasm) | H2O + Phosphatidylethanolamine (dioctadec-11-enoyl, n-C18:1) → 2-Acyl-sn-glycero-3-phosphoethanolamine (n-C18:1) + H+ + Octadecenoate (n-C18:1) | periplasm | - | - | -
Phospholipase A1 (phosphatidylglycerol, n-C12:0) (periplasm) | H2O + Phosphatidylglycerol (didodecanoyl, n-C12:0) → 2-Acyl-sn-glycero-3-phosphoglycerol (n-C12:0) + Dodecanoate (n-C12:0) + H+ | periplasm | - | - | -
Phospholipase A1 (phosphatidylglycerol, n-C14:0) (periplasm) | H2O + Phosphatidylglycerol (ditetradecanoyl, n-C14:0) → 2-Acyl-sn-glycero-3-phosphoglycerol (n-C14:0) + H+ + Tetradecanoate (n-C14:0) | periplasm | - | - | -
Phospholipase A1 (phosphatidylglycerol, n-C14:1) (periplasm) | H2O + Phosphatidylglycerol (ditetradec-7-enoyl, n-C14:1) → 2-Acyl-sn-glycero-3-phosphoglycerol (n-C14:1) + H+ + Tetradecenoate (n-C14:1) | periplasm | - | - | -
Phospholipase A1 (phosphatidylglycerol, n-C16:1) (periplasm) | H2O + Phosphatidylglycerol (dihexadec-9-enoyl, n-C16:1) → 2-Acyl-sn-glycero-3-phosphoglycerol (n-C16:1) + H+ + Hexadecenoate (n-C16:1) | periplasm | - | - | -
Phospholipase A1 (phosphatidylglycerol, n-C18:0) (periplasm) | H2O + Phosphatidylglycerol (dioctadecanoyl, n-C18:0) → 2-Acyl-sn-glycero-3-phosphoglycerol (n-C18:0) + H+ + Octadecanoate (n-C18:0) | periplasm | - | - | -
Phospholipase A1 (phosphatidylglycerol, n-C18:1) (periplasm) | H2O + Phosphatidylglycerol (dioctadec-11-enoyl, n-C18:1) → 2-Acyl-sn-glycero-3-phosphoglycerol (n-C18:1) + H+ + Octadecenoate (n-C18:1) | periplasm | - | - | -

Genes: WP_007928816.1, WP_051988106.1, WP_007924388.1, WP_007926833.1, WP_007927842.1, WP_007927469.1, WP_007926219.1, WP_040881290.1, WP_007926744.1, WP_007929294.1, WP_007925775.1, WP_007926134.1